Glycerophospholipid metabolism in Frateuria aurantia DSM 6220
Subsystem of EMBL GEMs Frateuria aurantia DSM 6220, a genome-scale metabolic model of Frateuria aurantia DSM 6220. It holds 142 reactions and 19 genes.
The model file names no subsystems; reactions are grouped by the subsystem or pathway that their identifiers have in BiGG, VMH, KEGG or MetaCyc, so a group may be only a fragment of its pathway.

1. Aldose reductase (acetol)
   Acetol + H+ + NADH -> (R)-Propane-1,2-diol + NAD+  (cytosol)

2. Diacylglycerol kinase (n-C14:0)
   1,2-Diacyl-sn-glycerol (ditetradecanoyl, n-C14:0) + ATP -> ADP + H+ + 1,2-ditetradecanoyl-sn-glycerol 3-phosphate  (cytosol)
   Genes: WP_014402956.1

3. CDP-diacylglycerol synthetase (n-C14:0), EC 2.7.7.41
   CTP + H+ + 1,2-ditetradecanoyl-sn-glycerol 3-phosphate -> CDP-1,2-ditetradecanoylglycerol + Diphosphate  (cytosol)

4. CDP-Diacylglycerol pyrophostatase (n-C14:0), EC 3.6.1.26
   CDP-1,2-ditetradecanoylglycerol + H2O -> CMP + 2 H+ + 1,2-ditetradecanoyl-sn-glycerol 3-phosphate  (cytosol)
   Genes: WP_083841086.1

5. Phosphatidylglycerol synthase (n-C14:0)
   CDP-1,2-ditetradecanoylglycerol + Glycerol 3-phosphate -> CMP + H+ + Phosphatidylglycerophosphate (ditetradecanoyl, n-C14:0)  (cytosol)
   Genes: WP_014402671.1

6. Phosphatidylglycerol phosphate phosphatase (n-C14:0)
   H2O + Phosphatidylglycerophosphate (ditetradecanoyl, n-C14:0) -> Phosphatidylglycerol (ditetradecanoyl, n-C14:0) + Phosphate  (cytosol)
   Genes: WP_014401950.1

7. Phosphatidylserine syntase (n-C14:0)
   CDP-1,2-ditetradecanoylglycerol + L-Serine -> CMP + H+ + Phosphatidylserine (ditetradecanoyl, n-C14:0)  (cytosol)

8. Phosphatidylserine decarboxylase (n-C14:0)
   H+ + Phosphatidylserine (ditetradecanoyl, n-C14:0) -> CO2 + Phosphatidylethanolamine (ditetradecanoyl, n-C14:0)  (cytosol)

9. Glycerol-3-phosphate dehydrogenase (NADP), EC 1.1.1.94
   Dihydroxyacetone phosphate + H+ + NADPH -> Glycerol 3-phosphate + NADP+  (cytosol)
   Genes: WP_014404486.1

10. Glycerol-3-phosphate acyltransferase (C12:0), EC 2.3.1.15
   Dodecanoyl-ACP (n-C12:0ACP) + Glycerol 3-phosphate -> 1-dodecanoyl-sn-glycerol 3-phosphate + Acyl carrier protein  (cytosol)
   Genes: WP_014404560.1

11. 1-tetradecanoyl-sn-glycerol 3-phosphate O-acyltransferase (n-C12:0), EC 2.3.1.51
   1-dodecanoyl-sn-glycerol 3-phosphate + Dodecanoyl-ACP (n-C12:0ACP) -> Acyl carrier protein + 1,2-didodecanoyl-sn-glycerol 3-phosphate  (cytosol)
   Genes: WP_041270291.1

12. CDP-diacylglycerol synthetase (n-C12:0), EC 2.7.7.41
   CTP + H+ + 1,2-didodecanoyl-sn-glycerol 3-phosphate -> CDP-1,2-didodecanoylglycerol + Diphosphate  (cytosol)
   Genes: WP_014402197.1

13. CDP-Diacylglycerol pyrophostatase (n-C12:0), EC 3.6.1.26
   CDP-1,2-didodecanoylglycerol + H2O -> CMP + 2 H+ + 1,2-didodecanoyl-sn-glycerol 3-phosphate  (cytosol)
   Genes: WP_083841086.1

14. Phosphatidate phosphatase (n-C12:0)
   H2O + 1,2-didodecanoyl-sn-glycerol 3-phosphate -> 1,2-Diacyl-sn-glycerol (didodecanoyl, n-C12:0) + Phosphate  (cytosol)

15. Diacylglycerol kinase (n-C12:0)
   1,2-Diacyl-sn-glycerol (didodecanoyl, n-C12:0) + ATP -> ADP + H+ + 1,2-didodecanoyl-sn-glycerol 3-phosphate  (cytosol)
   Genes: WP_014402956.1

16. Phosphatidylglycerol synthase (n-C12:0), EC 2.7.8.5
   CDP-1,2-didodecanoylglycerol + Glycerol 3-phosphate -> CMP + H+ + Phosphatidylglycerophosphate (didodecanoyl, n-C12:0)  (cytosol)
   Genes: WP_014402671.1

17. Phosphatidylglycerol phosphate phosphatase (n-C14:0), EC 3.1.3.27
   H2O + Phosphatidylglycerophosphate (didodecanoyl, n-C12:0) -> Phosphatidylglycerol (didodecanoyl, n-C12:0) + Phosphate  (cytosol)
   Genes: WP_014401950.1

18. Phosphatidylserine syntase (n-C12:0), EC 2.7.8.8
   CDP-1,2-didodecanoylglycerol + L-Serine -> CMP + H+ + Phosphatidylserine (didodecanoyl, n-C12:0)  (cytosol)
   Genes: WP_014401970.1

19. Phosphatidylserine decarboxylase (n-C12:0), EC 4.1.1.65
   H+ + Phosphatidylserine (didodecanoyl, n-C12:0) -> CO2 + Phosphatidylethanolamine (didodecanoyl, n-C12:0)  (cytosol)
   Genes: WP_014403213.1

20. Glycerol-3-phosphate acyltransferase (C14:0), EC 2.3.1.15
   Glycerol 3-phosphate + Myristoyl-ACP (n-C14:0ACP) -> 1-tetradecanoyl-sn-glycerol 3-phosphate + Acyl carrier protein  (cytosol)

21. 1-tetradecanoyl-sn-glycerol 3-phosphate O-acyltransferase (n-C14:0), EC 2.3.1.51
   1-tetradecanoyl-sn-glycerol 3-phosphate + Myristoyl-ACP (n-C14:0ACP) -> Acyl carrier protein + 1,2-ditetradecanoyl-sn-glycerol 3-phosphate  (cytosol)
   Genes: WP_041270291.1

22. Glycerol-3-phosphate acyltransferase (C14:1), EC 2.3.1.15
   Glycerol 3-phosphate + Cis-tetradec-7-enoyl-[acyl-carrier protein] (n-C14:1) -> 1-tetradec-7-enoyl-sn-glycerol 3-phosphate + Acyl carrier protein  (cytosol)

23. 1-tetradec-7-enoyl-sn-glycerol 3-phosphate O-acyltransferase (n-C14:1), EC 2.3.1.51
   1-tetradec-7-enoyl-sn-glycerol 3-phosphate + Cis-tetradec-7-enoyl-[acyl-carrier protein] (n-C14:1) -> Acyl carrier protein + 1,2-ditetradec-7-enoyl-sn-glycerol 3-phosphate  (cytosol)
   Genes: WP_041270291.1

24. CDP-diacylglycerol synthetase (n-C14:1), EC 2.7.7.41
   CTP + H+ + 1,2-ditetradec-7-enoyl-sn-glycerol 3-phosphate -> CDP-1,2-ditetradec-7-enoylglycerol + Diphosphate  (cytosol)

25. CDP-Diacylglycerol pyrophostatase (n-C14:1), EC 3.6.1.26
   CDP-1,2-ditetradec-7-enoylglycerol + H2O -> CMP + 2 H+ + 1,2-ditetradec-7-enoyl-sn-glycerol 3-phosphate  (cytosol)
   Genes: WP_083841086.1

26. Phosphatidate phosphatase (n-C14:1)
   H2O + 1,2-ditetradec-7-enoyl-sn-glycerol 3-phosphate -> 1,2-Diacyl-sn-glycerol (ditetradec-7-enoyl, n-C14:1) + Phosphate  (cytosol)

27. Diacylglycerol kinase (n-C14:1)
   1,2-Diacyl-sn-glycerol (ditetradec-7-enoyl, n-C14:1) + ATP -> ADP + H+ + 1,2-ditetradec-7-enoyl-sn-glycerol 3-phosphate  (cytosol)
   Genes: WP_014402956.1

28. Phosphatidylglycerol synthase (n-C14:1)
   CDP-1,2-ditetradec-7-enoylglycerol + Glycerol 3-phosphate -> CMP + H+ + Phosphatidylglycerophosphate (ditetradec-7-enoyl, n-C14:1)  (cytosol)
   Genes: WP_014402671.1

29. Phosphatidylglycerol phosphate phosphatase (n-C14:1)
   H2O + Phosphatidylglycerophosphate (ditetradec-7-enoyl, n-C14:1) -> Phosphatidylglycerol (ditetradec-7-enoyl, n-C14:1) + Phosphate  (cytosol)
   Genes: WP_014401950.1

30. Phosphatidylserine syntase (n-C14:1)
   CDP-1,2-ditetradec-7-enoylglycerol + L-Serine -> CMP + H+ + Phosphatidylserine (ditetradec-7-enoyl, n-C14:1)  (cytosol)

31. Phosphatidylserine decarboxylase (n-C14:1)
   H+ + Phosphatidylserine (ditetradec-7-enoyl, n-C14:1) -> CO2 + Phosphatidylethanolamine (ditetradec-7-enoyl, n-C14:1)  (cytosol)

32. Glycerol-3-phosphate acyltransferase (C16:0), EC 2.3.1.15
   Glycerol 3-phosphate + Palmitoyl-ACP (n-C16:0ACP) -> 1-hexadecanoyl-sn-glycerol 3-phosphate + Acyl carrier protein  (cytosol)
   Genes: WP_014404560.1

33. 1-hexadecanoyl-sn-glycerol 3-phosphate O-acyltransferase (n-C16:0), EC 2.3.1.51
   1-hexadecanoyl-sn-glycerol 3-phosphate + Palmitoyl-ACP (n-C16:0ACP) -> Acyl carrier protein + 1,2-dihexadecanoyl-sn-glycerol 3-phosphate  (cytosol)
   Genes: WP_041270291.1

34. CDP-diacylglycerol synthetase (n-C16:0), EC 2.7.7.41
   CTP + H+ + 1,2-dihexadecanoyl-sn-glycerol 3-phosphate -> CDP-1,2-dihexadecanoylglycerol + Diphosphate  (cytosol)
   Genes: WP_014402197.1

35. CDP-Diacylglycerol pyrophostatase (n-C16:0), EC 3.6.1.26
   CDP-1,2-dihexadecanoylglycerol + H2O -> CMP + 2 H+ + 1,2-dihexadecanoyl-sn-glycerol 3-phosphate  (cytosol)
   Genes: WP_083841086.1

36. Phosphatidate phosphatase (n-C16:0), EC 3.1.3.4
   H2O + 1,2-dihexadecanoyl-sn-glycerol 3-phosphate -> 1,2-Diacyl-sn-glycerol (dihexadecanoyl, n-C16:0) + Phosphate  (cytosol)
   Genes: WP_014404501.1

37. Diacylglycerol kinase (n-C16:0), EC 2.7.1.107
   1,2-Diacyl-sn-glycerol (dihexadecanoyl, n-C16:0) + ATP -> ADP + H+ + 1,2-dihexadecanoyl-sn-glycerol 3-phosphate  (cytosol)
   Genes: WP_014402956.1

38. Phosphatidylglycerol synthase (n-C16:0), EC 2.7.8.5
   CDP-1,2-dihexadecanoylglycerol + Glycerol 3-phosphate -> CMP + H+ + Phosphatidylglycerophosphate (dihexadecanoyl, n-C16:0)  (cytosol)
   Genes: WP_014402671.1

39. Phosphatidylglycerol phosphate phosphatase (n-C16:0), EC 3.1.3.27
   H2O + Phosphatidylglycerophosphate (dihexadecanoyl, n-C16:0) -> Phosphatidylglycerol (dihexadecanoyl, n-C16:0) + Phosphate  (cytosol)
   Genes: WP_014401950.1

40. Phosphatidylserine syntase (n-C16:0), EC 2.7.8.8
   CDP-1,2-dihexadecanoylglycerol + L-Serine -> CMP + H+ + Phosphatidylserine (dihexadecanoyl, n-C16:0)  (cytosol)
   Genes: WP_014401970.1

41. Phosphatidylserine decarboxylase (n-C16:0), EC 4.1.1.65
   H+ + Phosphatidylserine (dihexadecanoyl, n-C16:0) -> CO2 + Phosphatidylethanolamine (dihexadecanoyl, n-C16:0)  (cytosol)
   Genes: WP_014403213.1

42. Glycerol-3-phosphate acyltransferase (C16:1), EC 2.3.1.15
   Glycerol 3-phosphate + Cis-hexadec-9-enoyl-[acyl-carrier protein] (n-C16:1) -> 1-hexadec-9-enoyl-sn-glycerol 3-phosphate + Acyl carrier protein  (cytosol)
   Genes: WP_014404560.1

43. 1-hexadec-7-enoyl-sn-glycerol 3-phosphate O-acyltransferase (n-C16:1), EC 2.3.1.51
   1-hexadec-9-enoyl-sn-glycerol 3-phosphate + Cis-hexadec-9-enoyl-[acyl-carrier protein] (n-C16:1) -> Acyl carrier protein + 1,2-dihexadec-9-enoyl-sn-glycerol 3-phosphate  (cytosol)
   Genes: WP_041270291.1

44. CDP-diacylglycerol synthetase (n-C16:1), EC 2.7.7.41
   CTP + H+ + 1,2-dihexadec-9-enoyl-sn-glycerol 3-phosphate -> CDP-1,2-dihexadec-9-enoylglycerol + Diphosphate  (cytosol)
   Genes: WP_014402197.1

45. CDP-Diacylglycerol pyrophostatase (n-C16:1), EC 3.6.1.26
   CDP-1,2-dihexadec-9-enoylglycerol + H2O -> CMP + 2 H+ + 1,2-dihexadec-9-enoyl-sn-glycerol 3-phosphate  (cytosol)
   Genes: WP_083841086.1

46. Phosphatidate phosphatase (n-C16:1)
   H2O + 1,2-dihexadec-9-enoyl-sn-glycerol 3-phosphate -> 1,2-Diacyl-sn-glycerol (dihexadec-9-enoyl, n-C16:1) + Phosphate  (cytosol)

47. Diacylglycerol kinase (n-C16:1)
   1,2-Diacyl-sn-glycerol (dihexadec-9-enoyl, n-C16:1) + ATP -> ADP + H+ + 1,2-dihexadec-9-enoyl-sn-glycerol 3-phosphate  (cytosol)
   Genes: WP_014402956.1

48. Phosphatidylglycerol synthase (n-C16:1), EC 2.7.8.5
   CDP-1,2-dihexadec-9-enoylglycerol + Glycerol 3-phosphate -> CMP + H+ + Phosphatidylglycerophosphate (dihexadec-9-enoyl, n-C16:1)  (cytosol)
   Genes: WP_014402671.1

49. Phosphatidylglycerol phosphate phosphatase (n-C16:1), EC 3.1.3.27
   H2O + Phosphatidylglycerophosphate (dihexadec-9-enoyl, n-C16:1) -> Phosphatidylglycerol (dihexadec-9-enoyl, n-C16:1) + Phosphate  (cytosol)
   Genes: WP_014401950.1

50. Phosphatidylserine syntase (n-C16:1), EC 2.7.8.8
   CDP-1,2-dihexadec-9-enoylglycerol + L-Serine -> CMP + H+ + Phosphatidylserine (dihexadec-9-enoyl, n-C16:1)  (cytosol)
   Genes: WP_014401970.1

51. Phosphatidylserine decarboxylase (n-C16:1), EC 4.1.1.65
   H+ + Phosphatidylserine (dihexadec-9-enoyl, n-C16:1) -> CO2 + Phosphatidylethanolamine (dihexadec-9enoyl, n-C16:1)  (cytosol)
   Genes: WP_014403213.1

52. Glycerol-3-phosphate acyltransferase (C18:0), EC 2.3.1.15
   Glycerol 3-phosphate + Octadecanoyl-ACP (n-C18:0ACP) -> 1-octadecanoyl-sn-glycerol 3-phosphate + Acyl carrier protein  (cytosol)
   Genes: WP_014404560.1

53. 1-octadecanoyl-sn-glycerol 3-phosphate O-acyltransferase (n-C18:0), EC 2.3.1.51
   1-octadecanoyl-sn-glycerol 3-phosphate + Octadecanoyl-ACP (n-C18:0ACP) -> Acyl carrier protein + 1,2-dioctadecanoyl-sn-glycerol 3-phosphate  (cytosol)
   Genes: WP_041270291.1

54. CDP-diacylglycerol synthetase (n-C18:0), EC 2.7.7.41
   CTP + H+ + 1,2-dioctadecanoyl-sn-glycerol 3-phosphate -> CDP-1,2-dioctadecanoylglycerol + Diphosphate  (cytosol)
   Genes: WP_014402197.1

55. CDP-Diacylglycerol pyrophostatase (n-C18:0), EC 3.6.1.26
   CDP-1,2-dioctadecanoylglycerol + H2O -> CMP + 2 H+ + 1,2-dioctadecanoyl-sn-glycerol 3-phosphate  (cytosol)
   Genes: WP_083841086.1

56. Phosphatidate phosphatase (n-C18:0)
   H2O + 1,2-dioctadecanoyl-sn-glycerol 3-phosphate -> 1,2-Diacyl-sn-glycerol (dioctadecanoyl, n-C18:0) + Phosphate  (cytosol)

57. Diacylglycerol kinase (n-C18:0)
   1,2-Diacyl-sn-glycerol (dioctadecanoyl, n-C18:0) + ATP -> ADP + H+ + 1,2-dioctadecanoyl-sn-glycerol 3-phosphate  (cytosol)
   Genes: WP_014402956.1

58. Phosphatidylglycerol synthase (n-C18:0), EC 2.7.8.5
   CDP-1,2-dioctadecanoylglycerol + Glycerol 3-phosphate -> CMP + H+ + Phosphatidylglycerophosphate (dioctadecanoyl, n-C18:0)  (cytosol)
   Genes: WP_014402671.1

59. Phosphatidylglycerol phosphate phosphatase (n-C18:0), EC 3.1.3.27
   H2O + Phosphatidylglycerophosphate (dioctadecanoyl, n-C18:0) -> Phosphatidylglycerol (dioctadecanoyl, n-C18:0) + Phosphate  (cytosol)
   Genes: WP_014401950.1

60. Phosphatidylserine syntase (n-C18:0), EC 2.7.8.8
   CDP-1,2-dioctadecanoylglycerol + L-Serine -> CMP + H+ + Phosphatidylserine (dioctadecanoyl, n-C18:0)  (cytosol)
   Genes: WP_014401970.1

61. Phosphatidylserine decarboxylase (n-C18:0), EC 4.1.1.65
   H+ + Phosphatidylserine (dioctadecanoyl, n-C18:0) -> CO2 + Phosphatidylethanolamine (dioctadecanoyl, n-C18:0)  (cytosol)
   Genes: WP_014403213.1

62. Glycerol-3-phosphate acyltransferase (C18:1), EC 2.3.1.15
   Glycerol 3-phosphate + Cis-octadec-11-enoyl-[acyl-carrier protein] (n-C18:1) -> 1-octadec-11-enoyl-sn-glycerol 3-phosphate + Acyl carrier protein  (cytosol)
   Genes: WP_014404560.1

63. 1-octadec-7-enoyl-sn-glycerol 3-phosphate O-acyltransferase (n-C18:1), EC 2.3.1.51
   1-octadec-11-enoyl-sn-glycerol 3-phosphate + Cis-octadec-11-enoyl-[acyl-carrier protein] (n-C18:1) -> Acyl carrier protein + 1,2-dioctadec-11-enoyl-sn-glycerol 3-phosphate  (cytosol)
   Genes: WP_041270291.1

64. CDP-diacylglycerol synthetase (n-C18:1), EC 2.7.7.41
   CTP + H+ + 1,2-dioctadec-11-enoyl-sn-glycerol 3-phosphate -> CDP-1,2-dioctadec-11-enoylglycerol + Diphosphate  (cytosol)
   Genes: WP_014402197.1

65. CDP-Diacylglycerol pyrophostatase (n-C18:1), EC 3.6.1.26
   CDP-1,2-dioctadec-11-enoylglycerol + H2O -> CMP + 2 H+ + 1,2-dioctadec-11-enoyl-sn-glycerol 3-phosphate  (cytosol)
   Genes: WP_083841086.1

66. Phosphatidate phosphatase (n-C18:1)
   H2O + 1,2-dioctadec-11-enoyl-sn-glycerol 3-phosphate -> 1,2-Diacyl-sn-glycerol (dioctadec-11-enoyl, n-C18:1) + Phosphate  (cytosol)

67. Diacylglycerol kinase (n-C18:1)
   1,2-Diacyl-sn-glycerol (dioctadec-11-enoyl, n-C18:1) + ATP -> ADP + H+ + 1,2-dioctadec-11-enoyl-sn-glycerol 3-phosphate  (cytosol)
   Genes: WP_014402956.1

68. Phosphatidylglycerol synthase (n-C18:1), EC 2.7.8.5
   CDP-1,2-dioctadec-11-enoylglycerol + Glycerol 3-phosphate -> CMP + H+ + Phosphatidylglycerophosphate (dioctadec-11-enoyl, n-C18:1)  (cytosol)
   Genes: WP_014402671.1

69. Phosphatidylglycerol phosphate phosphatase (n-C18:1), EC 3.1.3.27
   H2O + Phosphatidylglycerophosphate (dioctadec-11-enoyl, n-C18:1) -> Phosphatidylglycerol (dioctadec-11-enoyl, n-C18:1) + Phosphate  (cytosol)
   Genes: WP_014401950.1

70. Phosphatidylserine syntase (n-C18:1), EC 2.7.8.8
   CDP-1,2-dioctadec-11-enoylglycerol + L-Serine -> CMP + H+ + Phosphatidylserine (dioctadec-11-enoyl, n-C18:1)  (cytosol)
   Genes: WP_014401970.1

71. Phosphatidylserine decarboxylase (n-C18:1), EC 4.1.1.65
   H+ + Phosphatidylserine (dioctadec-11-enoyl, n-C18:1) -> CO2 + Phosphatidylethanolamine (dioctadec-11-enoyl, n-C18:1)  (cytosol)
   Genes: WP_014403213.1

72. Glycerophosphodiester phosphodiesterase (Glycerophosphocholine), EC 3.1.4.46
   Sn-Glycero-3-phosphocholine + H2O -> Choline + Glycerol 3-phosphate + H+  (periplasm)
   Genes: WP_014404506.1

73. Glycerophosphodiester phosphodiesterase (Glycerophosphoserine), EC 3.1.4.46
   Glycerophosphoserine + H2O -> Glycerol 3-phosphate + H+ + L-Serine  (periplasm)
   Genes: WP_014404506.1

74. Lysophospholipase L2 (2-acylglycerophosphoethanolamine, n-C16:0), EC 3.1.1.5
   2-Acyl-sn-glycero-3-phosphoethanolamine (n-C16:0) + H2O -> Sn-Glycero-3-phosphoethanolamine + H+ + Hexadecanoate (n-C16:0)  (cytosol)
   Genes: WP_014404364.1

75. Glycerophosphodiester phosphodiesterase (Glycerophosphoethanolamine), EC 3.1.4.46
   Sn-Glycero-3-phosphoethanolamine + H2O -> Ethanolamine + Glycerol 3-phosphate + H+  (cytosol)
   Genes: WP_014404506.1

76. Lysophospholipase L2 (2-acylglycerophosphoethanolamine, n-C18:0), EC 3.1.1.5
   2-Acyl-sn-glycero-3-phosphoethanolamine (n-C18:0) + H2O -> Sn-Glycero-3-phosphoethanolamine + H+ + Octadecanoate (n-C18:0)  (cytosol)
   Genes: WP_014404364.1

77. Phosphatidylglycerol phosphate phosphatase (periplasm, n-C14:0), EC 3.1.3.27
   H2O + Phosphatidylglycerophosphate (didodecanoyl, n-C12:0) -> Phosphatidylglycerol (didodecanoyl, n-C12:0) + Phosphate  (periplasm)
   Genes: WP_014401950.1

78. Cardiolipin synthase (periplasmic, n-C12:0)
   2 Phosphatidylglycerol (didodecanoyl, n-C12:0) <-> Cardiolipin (tetradodecanoyl, n-C12:0) + Glycerol  (periplasm)
   Genes: WP_014401646.1 or WP_014403129.1 or WP_014404003.1 or WP_014404578.1

79. Cardiolipin hydrolase (periplasm, n-C12:0)
   Cardiolipin (tetradodecanoyl, n-C12:0) + H2O -> H+ + 1,2-didodecanoyl-sn-glycerol 3-phosphate + Phosphatidylglycerol (didodecanoyl, n-C12:0)  (periplasm)

80. Phospholipase A2 (phosphatidate, n-C12:0) (periplasm), EC 3.1.1.4
   H2O + 1,2-didodecanoyl-sn-glycerol 3-phosphate -> 1-dodecanoyl-sn-glycerol 3-phosphate + Dodecanoate (n-C12:0) + H+  (periplasm)
   Genes: WP_014402215.1

81. Lysophospholipase L1 (2-acylglycerophosphotidate, n-C12:0) (periplasm), EC 3.1.1.5
   1-dodecanoyl-sn-glycerol 3-phosphate + H2O -> Dodecanoate (n-C12:0) + Glycerol 3-phosphate + H+  (periplasm)
   Genes: WP_014403680.1

82. Phospholipase A2 (phosphatidylglycerol, n-C12:0) (periplasm)
   H2O + Phosphatidylglycerol (didodecanoyl, n-C12:0) -> 1-Acyl-sn-glycero-3-phosphoglycerol (n-C12:0) + Dodecanoate (n-C12:0) + H+  (periplasm)
   Genes: WP_014402215.1

83. Lysophospholipase L1 (2-acylglycerophosphoglycerol, n-C12:0) (periplasm)
   1-Acyl-sn-glycero-3-phosphoglycerol (n-C12:0) + H2O -> Dodecanoate (n-C12:0) + Glycerophosphoglycerol + H+  (periplasm)
   Genes: WP_014403680.1

84. Glycerophosphodiester phosphodiesterase (Glycerophosphoglycerol), EC 3.1.4.46
   Glycerophosphoglycerol + H2O -> Glycerol + Glycerol 3-phosphate + H+  (periplasm)
   Genes: WP_014404506.1

85. Cardiolipin synthase (periplasmic, n-C14:0)
   2 Phosphatidylglycerol (ditetradecanoyl, n-C14:0) <-> Cardiolipin (tetratetradecanoyl, n-C14:0) + Glycerol  (periplasm)
   Genes: WP_014401646.1 or WP_014403129.1 or WP_014404578.1

86. Cardiolipin hydrolase (periplasm, n-C14:0)
   Cardiolipin (tetratetradecanoyl, n-C14:0) + H2O -> H+ + 1,2-ditetradecanoyl-sn-glycerol 3-phosphate + Phosphatidylglycerol (ditetradecanoyl, n-C14:0)  (periplasm)

87. Phosphatidate phosphatase (periplasmic, n-C14:0)
   H2O + 1,2-ditetradecanoyl-sn-glycerol 3-phosphate -> 1,2-Diacyl-sn-glycerol (ditetradecanoyl, n-C14:0) + Phosphate  (periplasm)

88. Phospholipase A2 (phosphatidate, n-C14:0) (periplasm), EC 3.1.1.4
   H2O + 1,2-ditetradecanoyl-sn-glycerol 3-phosphate -> 1-tetradecanoyl-sn-glycerol 3-phosphate + H+ + Tetradecanoate (n-C14:0)  (periplasm)
   Genes: WP_014402215.1

89. Lysophospholipase L1 (2-acylglycerophosphotidate, n-C14:0) (periplasm), EC 3.1.1.5
   1-tetradecanoyl-sn-glycerol 3-phosphate + H2O -> Glycerol 3-phosphate + H+ + Tetradecanoate (n-C14:0)  (periplasm)
   Genes: WP_014403680.1

90. Phospholipase A2 (phosphatidylglycerol, n-C14:0) (periplasm)
   H2O + Phosphatidylglycerol (ditetradecanoyl, n-C14:0) -> 1-Acyl-sn-glycero-3-phosphoglycerol (n-C14:0) + H+ + Tetradecanoate (n-C14:0)  (periplasm)
   Genes: WP_014402215.1

91. Lysophospholipase L1 (2-acylglycerophosphoglycerol, n-C14:0) (periplasm)
   1-Acyl-sn-glycero-3-phosphoglycerol (n-C14:0) + H2O -> Glycerophosphoglycerol + H+ + Tetradecanoate (n-C14:0)  (periplasm)
   Genes: WP_014403680.1

92. Cardiolipin synthase (periplasmic, n-C16:0)
   2 Phosphatidylglycerol (dihexadecanoyl, n-C16:0) <-> Cardiolipin (tetrahexadecanoyl, n-C16:0) + Glycerol  (periplasm)
   Genes: WP_014401646.1 or WP_014403129.1 or WP_014404003.1 or WP_014404578.1

93. Cardiolipin hydrolase (periplasm, n-C16:0)
   Cardiolipin (tetrahexadecanoyl, n-C16:0) + H2O -> H+ + 1,2-dihexadecanoyl-sn-glycerol 3-phosphate + Phosphatidylglycerol (dihexadecanoyl, n-C16:0)  (periplasm)

94. Phospholipase A2 (phosphatidate, n-C16:0) (periplasm), EC 3.1.1.4
   H2O + 1,2-dihexadecanoyl-sn-glycerol 3-phosphate -> 1-hexadecanoyl-sn-glycerol 3-phosphate + H+ + Hexadecanoate (n-C16:0)  (periplasm)
   Genes: WP_014402215.1

95. Lysophospholipase L1 (2-acylglycerophosphotidate, n-C16:0) (periplasm), EC 3.1.1.5
   1-hexadecanoyl-sn-glycerol 3-phosphate + H2O -> Glycerol 3-phosphate + H+ + Hexadecanoate (n-C16:0)  (periplasm)
   Genes: WP_014403680.1

96. Phospholipase A2 (phosphatidylglycerol, n-C16:0) (periplasm)
   H2O + Phosphatidylglycerol (dihexadecanoyl, n-C16:0) -> 1-Acyl-sn-glycero-3-phosphoglycerol (n-C16:0) + H+ + Hexadecanoate (n-C16:0)  (periplasm)
   Genes: WP_014402215.1

97. Lysophospholipase L1 (2-acylglycerophosphoglycerol, n-C16:0) (periplasm)
   1-Acyl-sn-glycero-3-phosphoglycerol (n-C16:0) + H2O -> Glycerophosphoglycerol + H+ + Hexadecanoate (n-C16:0)  (periplasm)
   Genes: WP_014403680.1

98. Cardiolipin synthase (periplasmic, n-C16:1)
   2 Phosphatidylglycerol (dihexadec-9-enoyl, n-C16:1) <-> Cardiolipin (tetrahexadec-9-enoyl, n-C16:1) + Glycerol  (periplasm)
   Genes: WP_014401646.1 or WP_014403129.1 or WP_014404003.1 or WP_014404578.1

99. Cardiolipin hydrolase (periplasm, n-C16:1)
   Cardiolipin (tetrahexadec-9-enoyl, n-C16:1) + H2O -> H+ + 1,2-dihexadec-9-enoyl-sn-glycerol 3-phosphate + Phosphatidylglycerol (dihexadec-9-enoyl, n-C16:1)  (periplasm)

100. Phospholipase A2 (phosphatidate, n-C16:1) (periplasm)
   H2O + 1,2-dihexadec-9-enoyl-sn-glycerol 3-phosphate -> 1-hexadec-9-enoyl-sn-glycerol 3-phosphate + H+ + Hexadecenoate (n-C16:1)  (periplasm)
   Genes: WP_014402215.1

101. Lysophospholipase L1 (2-acylglycerophosphotidate, n-C16:1) (periplasm)
   1-hexadec-9-enoyl-sn-glycerol 3-phosphate + H2O -> Glycerol 3-phosphate + H+ + Hexadecenoate (n-C16:1)  (periplasm)
   Genes: WP_014403680.1

102. Phospholipase A2 (phosphatidylglycerol, n-C16:1) (periplasm)
   H2O + Phosphatidylglycerol (dihexadec-9-enoyl, n-C16:1) -> 1-Acyl-sn-glycero-3-phosphoglycerol (n-C16:1) + H+ + Hexadecenoate (n-C16:1)  (periplasm)
   Genes: WP_014402215.1

103. Lysophospholipase L1 (2-acylglycerophosphoglycerol, n-C16:1) (periplasm)
   1-Acyl-sn-glycero-3-phosphoglycerol (n-C16:1) + H2O -> Glycerophosphoglycerol + H+ + Hexadecenoate (n-C16:1)  (periplasm)
   Genes: WP_014403680.1

104. Cardiolipin synthase (periplasmic, n-C18:0)
   2 Phosphatidylglycerol (dioctadecanoyl, n-C18:0) <-> Cardiolipin (tetraoctadecanoyl, n-C18:0) + Glycerol  (periplasm)
   Genes: WP_014401646.1 or WP_014403129.1 or WP_014404003.1 or WP_014404578.1

105. Cardiolipin hydrolase (periplasm, n-C18:0)
   Cardiolipin (tetraoctadecanoyl, n-C18:0) + H2O -> H+ + 1,2-dioctadecanoyl-sn-glycerol 3-phosphate + Phosphatidylglycerol (dioctadecanoyl, n-C18:0)  (periplasm)

106. Phospholipase A2 (phosphatidate, n-C18:0) (periplasm), EC 3.1.1.4
   H2O + 1,2-dioctadecanoyl-sn-glycerol 3-phosphate -> 1-octadecanoyl-sn-glycerol 3-phosphate + H+ + Octadecanoate (n-C18:0)  (periplasm)
   Genes: WP_014402215.1

107. Lysophospholipase L1 (2-acylglycerophosphotidate, n-C18:0) (periplasm), EC 3.1.1.5
   1-octadecanoyl-sn-glycerol 3-phosphate + H2O -> Glycerol 3-phosphate + H+ + Octadecanoate (n-C18:0)  (periplasm)
   Genes: WP_014403680.1

108. Phospholipase A2 (phosphatidylglycerol, n-C18:0) (periplasm)
   H2O + Phosphatidylglycerol (dioctadecanoyl, n-C18:0) -> 1-Acyl-sn-glycero-3-phosphoglycerol (n-C18:0) + H+ + Octadecanoate (n-C18:0)  (periplasm)
   Genes: WP_014402215.1

109. Lysophospholipase L1 (2-acylglycerophosphoglycerol, n-C18:0) (periplasm)
   1-Acyl-sn-glycero-3-phosphoglycerol (n-C18:0) + H2O -> Glycerophosphoglycerol + H+ + Octadecanoate (n-C18:0)  (periplasm)
   Genes: WP_014403680.1

110. Cardiolipin synthase (periplasmic, n-C18:1)
   2 Phosphatidylglycerol (dioctadec-11-enoyl, n-C18:1) <-> Cardiolipin (tetraoctadec-11-enoyl, n-C18:1) + Glycerol  (periplasm)
   Genes: WP_014401646.1 or WP_014403129.1 or WP_014404003.1 or WP_014404578.1

111. Cardiolipin hydrolase (periplasm, n-C18:1)
   Cardiolipin (tetraoctadec-11-enoyl, n-C18:1) + H2O -> H+ + 1,2-dioctadec-11-enoyl-sn-glycerol 3-phosphate + Phosphatidylglycerol (dioctadec-11-enoyl, n-C18:1)  (periplasm)

112. Phospholipase A2 (phosphatidate, n-C18:1) (periplasm)
   H2O + 1,2-dioctadec-11-enoyl-sn-glycerol 3-phosphate -> 1-octadec-11-enoyl-sn-glycerol 3-phosphate + H+ + Octadecenoate (n-C18:1)  (periplasm)
   Genes: WP_014402215.1

113. Lysophospholipase L1 (2-acylglycerophosphotidate, n-C18:1) (periplasm)
   1-octadec-11-enoyl-sn-glycerol 3-phosphate + H2O -> Glycerol 3-phosphate + H+ + Octadecenoate (n-C18:1)  (periplasm)
   Genes: WP_014403680.1

114. Phospholipase A2 (phosphatidylglycerol, n-C18:1) (periplasm)
   H2O + Phosphatidylglycerol (dioctadec-11-enoyl, n-C18:1) -> 1-Acyl-sn-glycero-3-phosphoglycerol (n-C18:1) + H+ + Octadecenoate (n-C18:1)  (periplasm)
   Genes: WP_014402215.1

115. Lysophospholipase L1 (2-acylglycerophosphoglycerol, n-C18:1) (periplasm)
   1-Acyl-sn-glycero-3-phosphoglycerol (n-C18:1) + H2O -> Glycerophosphoglycerol + H+ + Octadecenoate (n-C18:1)  (periplasm)
   Genes: WP_014403680.1

116. Phosphatidylglycerol phosphate phosphatase (periplasm, n-C14:0)
   H2O + Phosphatidylglycerophosphate (ditetradecanoyl, n-C14:0) -> Phosphatidylglycerol (ditetradecanoyl, n-C14:0) + Phosphate  (periplasm)
   Genes: WP_014401950.1

117. Phosphatidylglycerol phosphate phosphatase (periplasm, n-C14:1)
   H2O + Phosphatidylglycerophosphate (ditetradec-7-enoyl, n-C14:1) -> Phosphatidylglycerol (ditetradec-7-enoyl, n-C14:1) + Phosphate  (periplasm)
   Genes: WP_014401950.1

118. Phospholipase A2 (phosphatidylglycerol, n-C14:1) (periplasm)
   H2O + Phosphatidylglycerol (ditetradec-7-enoyl, n-C14:1) -> 1-Acyl-sn-glycero-3-phosphoglycerol (n-C14:1) + H+ + Tetradecenoate (n-C14:1)  (periplasm)
   Genes: WP_014402215.1

119. Lysophospholipase L1 (2-acylglycerophosphoglycerol, n-C14:1) (periplasm)
   1-Acyl-sn-glycero-3-phosphoglycerol (n-C14:1) + H2O -> Glycerophosphoglycerol + H+ + Tetradecenoate (n-C14:1)  (periplasm)
   Genes: WP_014403680.1

120. Phosphatidylglycerol phosphate phosphatase (periplasm, n-C16:0), EC 3.1.3.27
   H2O + Phosphatidylglycerophosphate (dihexadecanoyl, n-C16:0) -> Phosphatidylglycerol (dihexadecanoyl, n-C16:0) + Phosphate  (periplasm)
   Genes: WP_014401950.1

121. Phosphatidylglycerol phosphate phosphatase (periplasm, n-C16:1), EC 3.1.3.27
   H2O + Phosphatidylglycerophosphate (dihexadec-9-enoyl, n-C16:1) -> Phosphatidylglycerol (dihexadec-9-enoyl, n-C16:1) + Phosphate  (periplasm)
   Genes: WP_014401950.1

122. Phosphatidylglycerol phosphate phosphatase (periplasm, n-C18:0), EC 3.1.3.27
   H2O + Phosphatidylglycerophosphate (dioctadecanoyl, n-C18:0) -> Phosphatidylglycerol (dioctadecanoyl, n-C18:0) + Phosphate  (periplasm)
   Genes: WP_014401950.1

123. Phosphatidylglycerol phosphate phosphatase (periplasm, n-C18:1), EC 3.1.3.27
   H2O + Phosphatidylglycerophosphate (dioctadec-11-enoyl, n-C18:1) -> Phosphatidylglycerol (dioctadec-11-enoyl, n-C18:1) + Phosphate  (periplasm)
   Genes: WP_014401950.1

124. Phospholipase A1 (phosphatidylethanolamine, n-C16:0) (periplasm), EC 3.1.1.32
   H2O + Phosphatidylethanolamine (dihexadecanoyl, n-C16:0) -> 2-Acyl-sn-glycero-3-phosphoethanolamine (n-C16:0) + H+ + Hexadecanoate (n-C16:0)  (periplasm)
   Genes: WP_014402215.1

125. Phospholipase A1 (phosphatidylethanolamine, n-C18:0) (periplasm), EC 3.1.1.32
   H2O + Phosphatidylethanolamine (dioctadecanoyl, n-C18:0) -> 2-Acyl-sn-glycero-3-phosphoethanolamine (n-C18:0) + H+ + Octadecanoate (n-C18:0)  (periplasm)
   Genes: WP_014402215.1

126. Phospholipase A2 (phosphatidate, n-C14:1) (periplasm), EC 3.1.1.4
   H2O + 1,2-ditetradec-7-enoyl-sn-glycerol 3-phosphate -> 1-tetradec-7-enoyl-sn-glycerol 3-phosphate + H+ + Tetradecenoate (n-C14:1)  (periplasm)
   Genes: WP_014402215.1

127. Lysophospholipase L1 (2-acylglycerophosphotidate, n-C14:1) (periplasm), EC 3.1.1.5
   1-tetradec-7-enoyl-sn-glycerol 3-phosphate + H2O -> Glycerol 3-phosphate + H+ + Tetradecenoate (n-C14:1)  (periplasm)
   Genes: WP_014403680.1

128. Phospholipase A2 (phosphatidylethanolamine, n-C12:0) (periplasm)
   H2O + Phosphatidylethanolamine (didodecanoyl, n-C12:0) -> 1-Acyl-sn-glycero-3-phosphoethanolamine (n-C12:0) + Dodecanoate (n-C12:0) + H+  (periplasm)
   Genes: WP_014402215.1

129. Lysophospholipase L1 (2-acylglycerophosphoethanolamine, n-C12:0) (periplasm)
   1-Acyl-sn-glycero-3-phosphoethanolamine (n-C12:0) + H2O -> Dodecanoate (n-C12:0) + Sn-Glycero-3-phosphoethanolamine + H+  (periplasm)
   Genes: WP_014403680.1

130. Glycerophosphodiester phosphodiesterase (Glycerophosphoethanolamine), EC 3.1.4.46
   Sn-Glycero-3-phosphoethanolamine + H2O -> Ethanolamine + Glycerol 3-phosphate + H+  (periplasm)
   Genes: WP_014404506.1

131. Phospholipase A2 (phosphatidylethanolamine, n-C14:0) (periplasm)
   H2O + Phosphatidylethanolamine (ditetradecanoyl, n-C14:0) -> 1-Acyl-sn-glycero-3-phosphoethanolamine (n-C14:0) + H+ + Tetradecanoate (n-C14:0)  (periplasm)
   Genes: WP_014402215.1

132. Lysophospholipase L1 (2-acylglycerophosphoethanolamine, n-C14:0) (periplasm)
   1-Acyl-sn-glycero-3-phosphoethanolamine (n-C14:0) + H2O -> Sn-Glycero-3-phosphoethanolamine + H+ + Tetradecanoate (n-C14:0)  (periplasm)
   Genes: WP_014403680.1

133. Phospholipase A2 (phosphatidylethanolamine, n-C14:1) (periplasm)
   H2O + Phosphatidylethanolamine (ditetradec-7-enoyl, n-C14:1) -> 1-Acyl-sn-glycero-3-phosphoethanolamine (n-C14:1) + H+ + Tetradecenoate (n-C14:1)  (periplasm)
   Genes: WP_014402215.1

134. Lysophospholipase L1 (2-acylglycerophosphoethanolamine, n-C14:1) (periplasm)
   1-Acyl-sn-glycero-3-phosphoethanolamine (n-C14:1) + H2O -> Sn-Glycero-3-phosphoethanolamine + H+ + Tetradecenoate (n-C14:1)  (periplasm)
   Genes: WP_014403680.1

135. Phospholipase A2 (phosphatidylethanolamine, n-C16:0) (periplasm)
   H2O + Phosphatidylethanolamine (dihexadecanoyl, n-C16:0) -> 1-Acyl-sn-glycero-3-phosphoethanolamine (n-C16:0) + H+ + Hexadecanoate (n-C16:0)  (periplasm)
   Genes: WP_014402215.1

136. Lysophospholipase L1 (2-acylglycerophosphoethanolamine, n-C16:0) (periplasm)
   1-Acyl-sn-glycero-3-phosphoethanolamine (n-C16:0) + H2O -> Sn-Glycero-3-phosphoethanolamine + H+ + Hexadecanoate (n-C16:0)  (periplasm)
   Genes: WP_014403680.1

137. Phospholipase A2 (phosphatidylethanolamine, n-C16:1) (periplasm)
   H2O + Phosphatidylethanolamine (dihexadec-9enoyl, n-C16:1) -> 1-Acyl-sn-glycero-3-phosphoethanolamine (n-C16:1) + H+ + Hexadecenoate (n-C16:1)  (periplasm)
   Genes: WP_014402215.1

138. Lysophospholipase L1 (2-acylglycerophosphoethanolamine, n-C16:1) (periplasm)
   1-Acyl-sn-glycero-3-phosphoethanolamine (n-C16:1) + H2O -> Sn-Glycero-3-phosphoethanolamine + H+ + Hexadecenoate (n-C16:1)  (periplasm)
   Genes: WP_014403680.1

139. Phospholipase A2 (phosphatidylethanolamine, n-C18:0) (periplasm)
   H2O + Phosphatidylethanolamine (dioctadecanoyl, n-C18:0) -> 1-Acyl-sn-glycero-3-phosphoethanolamine (n-C18:0) + H+ + Octadecanoate (n-C18:0)  (periplasm)
   Genes: WP_014402215.1

140. Lysophospholipase L1 (2-acylglycerophosphoethanolamine, n-C18:0) (periplasm)
   1-Acyl-sn-glycero-3-phosphoethanolamine (n-C18:0) + H2O -> Sn-Glycero-3-phosphoethanolamine + H+ + Octadecanoate (n-C18:0)  (periplasm)
   Genes: WP_014403680.1

141. Phospholipase A2 (phosphatidylethanolamine, n-C18:1) (periplasm)
   H2O + Phosphatidylethanolamine (dioctadec-11-enoyl, n-C18:1) -> 1-Acyl-sn-glycero-3-phosphoethanolamine (n-C18:1) + H+ + Octadecenoate (n-C18:1)  (periplasm)
   Genes: WP_014402215.1

142. Lysophospholipase L1 (2-acylglycerophosphoethanolamine, n-C18:1) (periplasm)
   1-Acyl-sn-glycero-3-phosphoethanolamine (n-C18:1) + H2O -> Sn-Glycero-3-phosphoethanolamine + H+ + Octadecenoate (n-C18:1)  (periplasm)
   Genes: WP_014403680.1